# Phenylalanine, tyrosine and tryptophan biosynthesis - Hydrogenobacter thermophilus
KEGG pathway hth00400
Organism: Hydrogenobacter thermophilus (Prokaryotes > Bacteria > Aquificota > Hydrogenobacter)
The steps and any description are KEGG's general ones. This genome's genes are matched to them by orthology.
Class: Metabolism > Amino acid metabolism

Tryptophan biosynthesis, chorismate => tryptophan (module M00023, complete in this genome)
(1) Chorismate => Anthranilate. Chorismate + Ammonia <=> Anthranilate + Pyruvate + H2O (R00985, EC 4.1.3.27). Catalysed by anthranilate synthase component I: trpE (HTH_0771); anthranilate synthase component II: HTH_0076. Alternatively: Chorismate + L-Glutamine <=> Anthranilate + Pyruvate + L-Glutamate (R00986, EC 4.1.3.27). Catalysed by anthranilate synthase component I: trpE; anthranilate synthase component II: HTH_0076.
(2) Anthranilate <=> N-(5-Phospho-D-ribosyl)anthranilate. N-(5-Phospho-D-ribosyl)anthranilate + Diphosphate <=> Anthranilate + 5-Phospho-alpha-D-ribose 1-diphosphate (R01073, EC 2.4.2.18). Catalysed by anthranilate phosphoribosyltransferase: trpD (HTH_1488).
(3) N-(5-Phospho-D-ribosyl)anthranilate <=> 1-(2-Carboxyphenylamino)-1-deoxy-D-ribulose 5-phosphate (R03509, EC 5.3.1.24). Catalysed by phosphoribosylanthranilate isomerase: trpF (HTH_0191).
(4) 1-(2-Carboxyphenylamino)-1-deoxy-D-ribulose 5-phosphate <=> Indoleglycerol phosphate. 1-(2-Carboxyphenylamino)-1-deoxy-D-ribulose 5-phosphate <=> Indoleglycerol phosphate + CO2 + H2O (R03508, EC 4.1.1.48). Catalysed by indole-3-glycerol phosphate synthase: trpC (HTH_0109).
(5) Indoleglycerol phosphate <=> L-Tryptophan. L-Serine + Indoleglycerol phosphate <=> L-Tryptophan + D-Glyceraldehyde 3-phosphate + H2O (R02722, EC 4.2.1.20). Catalysed by tryptophan synthase alpha chain: trpA (HTH_1703); tryptophan synthase beta chain: trpB1 (HTH_1036); tryptophan synthase beta chain: trpB2 (HTH_1065).

Shikimate pathway, phosphoenolpyruvate + erythrose-4P => chorismate (module M00022, partly present)
(1) Phosphoenolpyruvate + D-Erythrose 4-phosphate => 2-Dehydro-3-deoxy-D-arabino-heptonate 7-phosphate. Reaction R01826. No gene is listed for this step.
(2) 2-Dehydro-3-deoxy-D-arabino-heptonate 7-phosphate => 3-Dehydroquinate. Reaction R03083. No gene is listed for this step.
(3) 3-Dehydroquinate <=> 3-Dehydroshikimate. 3-Dehydroquinate <=> 3-Dehydroshikimate + H2O (R03084, EC 4.2.1.10). Catalysed by 3-dehydroquinate dehydratase I: aroD (HTH_0192).
(4) 3-Dehydroshikimate <=> Shikimate. Shikimate + NADP+ <=> 3-Dehydroshikimate + NADPH + H+ (R02413, EC 1.1.1.25). Catalysed by shikimate dehydrogenase: aroE (HTH_1306).
(5) Shikimate => Shikimate 3-phosphate. ATP + Shikimate <=> ADP + Shikimate 3-phosphate (R02412, EC 2.7.1.71). Catalysed by shikimate kinase: aroK (HTH_0065).
(6) Shikimate 3-phosphate <=> 5-O-(1-Carboxyvinyl)-3-phosphoshikimate. Phosphoenolpyruvate + Shikimate 3-phosphate <=> Orthophosphate + 5-O-(1-Carboxyvinyl)-3-phosphoshikimate (R03460, EC 2.5.1.19). Catalysed by 3-phosphoshikimate 1-carboxyvinyltransferase: aroA (HTH_1731).
(7) 5-O-(1-Carboxyvinyl)-3-phosphoshikimate => Chorismate. 5-O-(1-Carboxyvinyl)-3-phosphoshikimate <=> Chorismate + Orthophosphate (R01714, EC 4.2.3.5). Catalysed by chorismate synthase: aroC (HTH_0214).

Tyrosine biosynthesis, chorismate => HPP => tyrosine (module M00025, partly present)
(1) Chorismate <=> Prephenate (R01715, EC 5.4.99.5). Catalysed by chorismate mutase / prephenate dehydratase: pheA (HTH_1397).
(2) Prephenate <=> 3-(4-Hydroxyphenyl)pyruvate. Prephenate + NAD+ <=> 3-(4-Hydroxyphenyl)pyruvate + CO2 + NADH + H+ (R01728, EC 1.3.1.12). Catalysed by prephenate dehydrogenase: tyrA (HTH_0664).
(3) 3-(4-Hydroxyphenyl)pyruvate <=> L-Tyrosine. L-Tyrosine + 2-Oxoglutarate <=> 3-(4-Hydroxyphenyl)pyruvate + L-Glutamate (R00734, EC 2.6.1.1, 2.6.1.9). Catalysed by aspartate aminotransferase: amnT1 (HTH_0008); histidinol-phosphate aminotransferase: hisC (HTH_1528).

Further reactions
* Prephenate => Phenylpyruvate. Prephenate <=> Phenylpyruvate + H2O + CO2 (R01373, EC 4.2.1.51). Catalysed by chorismate mutase / prephenate dehydratase: pheA.
* Phenylpyruvate <=> L-Phenylalanine. L-Phenylalanine + 2-Oxoglutarate <=> Phenylpyruvate + L-Glutamate (R00694, EC 2.6.1.1, 2.6.1.9). Catalysed by aspartate aminotransferase: amnT1; histidinol-phosphate aminotransferase: hisC.
* L-Arogenate => L-Phenylalanine. L-Arogenate <=> L-Phenylalanine + H2O + CO2 (R00691, EC 4.2.1.51). Catalysed by chorismate mutase / prephenate dehydratase: pheA.
* Indoleglycerol phosphate <=> Indole. Indoleglycerol phosphate <=> Indole + D-Glyceraldehyde 3-phosphate (R02340, EC 4.2.1.20). Catalysed by tryptophan synthase alpha chain: trpA; tryptophan synthase beta chain: trpB1; tryptophan synthase beta chain: trpB2.
* Indole => L-Tryptophan. L-Serine + Indole <=> L-Tryptophan + H2O (R00674, EC 4.2.1.20). Catalysed by tryptophan synthase alpha chain: trpA; tryptophan synthase beta chain: trpB1; tryptophan synthase beta chain: trpB2.
* 6-Deoxy-5-ketofructose 1-phosphate + L-Aspartate 4-semialdehyde => 2-Amino-3,7-dideoxy-D-threo-hept-6-ulosonic acid. L-Aspartate 4-semialdehyde + 6-Deoxy-5-ketofructose 1-phosphate <=> 2-Amino-3,7-dideoxy-D-threo-hept-6-ulosonic acid + Hydroxypyruvaldehyde phosphate (R08568, EC 2.2.1.10). Catalysed by fructose-bisphosphate aldolase / 2-amino-3,7-dideoxy-D-threo-hept-6-ulosonate synthase: HTH_0010.
* 2-Amino-3,7-dideoxy-D-threo-hept-6-ulosonic acid => 3-Dehydroquinate. 2-Amino-3,7-dideoxy-D-threo-hept-6-ulosonic acid + H2O + NAD+ <=> 3-Dehydroquinate + Ammonia + NADH + H+ (R08569, EC 1.4.1.24). Catalysed by 3-dehydroquinate synthase II: HTH_1199.

Modules complete in this genome
* Tryptophan biosynthesis, chorismate => tryptophan (M00023)
